One subsystem of AGORA2 Dorea longicatena ERR1022475, a genome-scale metabolic model of Dorea longicatena ERR1022475, version 2.01: 20 reactions and 12 genes.

1. (R)-2,3-Dihydroxy-3-methylpentanoate:NADP+ oxidoreductase, EC 1.1.1.86
   (R)-2,3-Dihydroxy-3-methylpentanoate + NADP+ <=> (R)-3-Hydroxy-3-methyl-2-oxopentanoate + H+ + NADPH  (cytosol)
   Genes: ERR1022475.contigs.RAST.CDS.1099

2. (S)-2-Aceto-2-hydroxybutanoate isomerase, EC 1.1.1.86, 5.4.99.3
   (S)-2-Aceto-2-hydroxybutanoate <=> (R)-3-Hydroxy-3-methyl-2-oxopentanoate  (cytosol)
   Genes: ERR1022475.contigs.RAST.CDS.1099

3. dihydroxy-acid dehydratase (2,3-dihydroxy-3-methylbutanoate), EC 4.2.1.9
   (R)-2,3-Dihydroxy-3-methylbutanoate => 3-methyl-2-oxobutanoate + H2O  (cytosol)
   Genes: ERR1022475.contigs.RAST.CDS.2584

4. 3-methyl-2-oxobutanoate synthase, EC 2.3.3.13, 4.1.3.12
   3-Carboxy-3-hydroxy-4-methylpentanoate + CoA + H+ <=> 3-methyl-2-oxobutanoate + Acetyl-CoA + H2O  (cytosol)
   Genes: ERR1022475.contigs.RAST.CDS.689 or ERR1022475.contigs.RAST.CDS.1586

5. Valine Transaminase, EC 2.6.1.42, 2.6.1.6
   2-Oxoglutarate + L-valine <=> 3-methyl-2-oxobutanoate + L-glutamate  (cytosol)
   Genes: ERR1022475.contigs.RAST.CDS.2233

6. Isoleucine Transaminase, EC 2.6.1.42
   2-Oxoglutarate + L-isoleucine <=> 3-methyl-2-oxopentanoate + L-glutamate  (cytosol)
   Genes: ERR1022475.contigs.RAST.CDS.2233

7. 2-oxoisovalerate dehydrogenase (acylating; 3-methyl-2-oxopentanoate), EC 1.2.1.25
   3-methyl-2-oxopentanoate + CoA + NAD+ => 2-methylbutanoyl-CoA(4-) + CO2 + NADH  (cytosol)

8. Leucine Transaminase, EC 2.6.1.42, 2.6.1.6, 2.6.1.67
   2-Oxoglutarate + L-leucine <=> 4-methyl-2-oxopentanoate + L-glutamate  (cytosol)
   Genes: ERR1022475.contigs.RAST.CDS.2233

9. 2-oxoisovalerate dehydrogenase (acylating; 4-methyl-2-oxopentaoate), EC 1.2.1.25
   4-methyl-2-oxopentanoate + CoA + NAD+ <=> CO2 + Isovaleryl-CoA + NADH  (cytosol)

10. Dihydroxy-acid dehydratase (2,3-dihydroxy-3-methylpentanoate), EC 4.2.1.9
   (R)-2,3-Dihydroxy-3-methylpentanoate => 3-methyl-2-oxopentanoate + H2O  (cytosol)
   Genes: ERR1022475.contigs.RAST.CDS.2584

11. 3-isopropylmalate dehydrogenase (EC 1.1.1.85)
   3-Carboxy-2-hydroxy-4-methylpentanoate + NAD+ <=> 3-Carboxy-4-methyl-2-oxopentanoate + H+ + NADH  (cytosol)
   Genes: ERR1022475.contigs.RAST.CDS.2583

12. 3-isopropylmalate dehydratase, EC 4.2.1.33
   3-Carboxy-2-hydroxy-4-methylpentanoate <=> 2-Isopropylmaleate + H2O  (cytosol)
   Genes: ERR1022475.contigs.RAST.CDS.2816 or ERR1022475.contigs.RAST.CDS.2815 or (ERR1022475.contigs.RAST.CDS.2816 and ERR1022475.contigs.RAST.CDS.2815)

13. 2-isopropylmalate hydratase, EC 4.2.1.33
   2-Isopropylmaleate + H2O <=> 3-Carboxy-3-hydroxy-4-methylpentanoate  (cytosol)
   Genes: ERR1022475.contigs.RAST.CDS.2816 or ERR1022475.contigs.RAST.CDS.2815 or (ERR1022475.contigs.RAST.CDS.2815 and ERR1022475.contigs.RAST.CDS.2816)

14. ketol-acid reductoisomerase (2,3-dihydroxy-3-methylbutanoate), EC 1.1.1.86
   (R)-2,3-Dihydroxy-3-methylbutanoate + NADP+ <=> (S)-2-Acetolactate + H+ + NADPH  (cytosol)
   Genes: ERR1022475.contigs.RAST.CDS.1099

15. 2-Acetolactate pyruvate-lyase (carboxylating), EC 2.2.1.6
   (S)-2-Acetolactate + Thiamine diphosphate <=> Hydroxy ethyl Thiamin diphosphate + Pyruvate  (cytosol)
   Genes: (ERR1022475.contigs.RAST.CDS.1100 or ERR1022475.contigs.RAST.CDS.2232) and (ERR1022475.contigs.RAST.CDS.2231 or ERR1022475.contigs.RAST.CDS.2585)

16. (S)-2-Aceto-2-hydroxybutanoate pyruvate-lyase (carboxylating), EC 2.2.1.6
   2-Oxobutanoate + Hydroxy ethyl Thiamin diphosphate <=> (S)-2-Aceto-2-hydroxybutanoate + Thiamine diphosphate  (cytosol)
   Genes: (ERR1022475.contigs.RAST.CDS.2231 or ERR1022475.contigs.RAST.CDS.2585) and (ERR1022475.contigs.RAST.CDS.2232 or ERR1022475.contigs.RAST.CDS.1100)

17. pyruvatethiamin diphosphate acetaldehydetransferase, EC 2.2.1.6
   H+ + Pyruvate + Thiamine diphosphate => CO2 + Hydroxy ethyl Thiamin diphosphate  (cytosol)
   Genes: (ERR1022475.contigs.RAST.CDS.2232 or ERR1022475.contigs.RAST.CDS.1100) and (ERR1022475.contigs.RAST.CDS.2231 or ERR1022475.contigs.RAST.CDS.2585)

18. (S)-2-Acetolactate isomerase, EC 5.4.99.3, 1.1.1.86
   (S)-2-Acetolactate <=> 2-Oxo-3-hydroxyisovalerate  (cytosol)
   Genes: ERR1022475.contigs.RAST.CDS.1099

19. ketol-acid reductoisomerase (2,3-dihydroxy-3-methylbutanoate), EC 1.1.1.86
   (R)-2,3-Dihydroxy-3-methylbutanoate + NADP+ <=> 2-Oxo-3-hydroxyisovalerate + H+ + NADPH  (cytosol)
   Genes: ERR1022475.contigs.RAST.CDS.1099

20. methylmalonate-semialdehyde dehydrogenase (malonic semialdehyde), EC 1.2.1.27
   CoA + 3-oxopropanoate + NAD+ => Acetyl-CoA + CO2 + NADH  (cytosol)

Genes: ERR1022475.contigs.RAST.CDS.1099, ERR1022475.contigs.RAST.CDS.689, ERR1022475.contigs.RAST.CDS.1586, ERR1022475.contigs.RAST.CDS.2231, ERR1022475.contigs.RAST.CDS.2585, ERR1022475.contigs.RAST.CDS.2232, ERR1022475.contigs.RAST.CDS.1100, ERR1022475.contigs.RAST.CDS.2584, ERR1022475.contigs.RAST.CDS.2233, ERR1022475.contigs.RAST.CDS.2583, ERR1022475.contigs.RAST.CDS.2816, ERR1022475.contigs.RAST.CDS.2815

Subsystem: Valine, leucine, and isoleucine metabolism